One subsystem of Path2Models BMID000000140718, a genome-scale metabolic model of Acidovorax citrulli (strain AAC00-1): 2 reactions and 4 genes.
The model assigns no subsystems; reactions are grouped by the KEGG pathway of their KEGG reaction, so a group may be only a fragment of its pathway. Arrows are two-way because the pipeline did not curate directions.

reaction | equation | compartment | EC | gene rule | PMID
L-tyrosine:2-oxoglutarate aminotransferase | 2-oxoglutarate + L-tyrosine zwitterion ⇌ 3-(4-hydroxyphenyl)pyruvate + L-glutamate | intracellular | 2.6.1.1, 2.6.1.5, 2.6.1.57, 2.6.1.9 | Aave_3888 or Aave_1031 or Aave_1546 or Aave_2440 | -
L-Tyrosine:oxygen oxidoreductase (deaminating) | H(+) + H2O + dioxygen + L-tyrosine zwitterion ⇌ H(+) + NH4(+) + 3-(4-hydroxyphenyl)pyruvate + hydrogen peroxide | intracellular | 1.4.3.2 | Aave_1031 or Aave_1546 or Aave_2440 or Aave_3888 | -

Subsystem: Isoquinoline alkaloid biosynthesis